One subsystem of Lelliottia_amnigena_S30_bc30__testmultiplegenomes_RAST_fbamodel_SEED_model (TheMEMOLab/SalmonMicrobialGenomeAtlas_SMGA), a genome-scale metabolic model of Lelliottia amnigena: 3 reactions and 3 genes.
The model file names no subsystems; reactions are grouped by the subsystem or pathway that their identifiers have in BiGG, VMH, KEGG or MetaCyc, so a group may be only a fragment of its pathway.

- L-Lysine + H+ -> CO2 + Cadaverine in the cytosol_0. L lysine carboxy lyase cadaverine forming (EC 4.1.1.18), encoded by Lelliottia_amnigena_S30_bc30__testmultiplegenomes.RAST.CDS.1328 or Lelliottia_amnigena_S30_bc30__testmultiplegenomes.RAST.CDS.1329.
- 2-Oxo-6-aminocaproate -> H2O + H+ + delta1-Piperideine-2-carboxylate in the cytosol_0. 6-Amino-2-oxohexanoate cyclation, encoded by unknown gene.
- L-Lysine <-> L-beta-Lysine in the cytosol_0. L-Lysine 2,3-aminomutase (EC 5.4.3.2), encoded by Lelliottia_amnigena_S30_bc30__testmultiplegenomes.RAST.CDS.1758.

Genes: Lelliottia_amnigena_S30_bc30__testmultiplegenomes.RAST.CDS.1328, Lelliottia_amnigena_S30_bc30__testmultiplegenomes.RAST.CDS.1329, Lelliottia_amnigena_S30_bc30__testmultiplegenomes.RAST.CDS.1758

Subsystem: Lysine degradation